Coenzyme A biosynthesis in Kordia algicida OT-1

Class: Cofactor biosynthesis. Proteins placed by automatic annotation (unreviewed entries).

Sub-pathway: CoA from (R)-pantothenate
Step 1 of 5: pantothenate kinase (EC 2.7.1.33). Genes: coaX (KAOT1_13657, A9DK70)
  (R)-pantothenate + ATP = (R)-4'-phosphopantothenate + ADP + H(+) [RHEA:16373]
Step 3 of 5: phosphopantothenoylcysteine decarboxylase (EC 4.1.1.36); phosphopantothenate--cysteine ligase (CTP) (EC 6.3.2.5). Genes: coaBC (KAOT1_09841, A9ECA0)
  N-[(R)-4-phosphopantothenoyl]-L-cysteine + H(+) = (R)-4'-phosphopantetheine + CO2 [RHEA:16793]
  (R)-4'-phosphopantothenate + L-cysteine + CTP = N-[(R)-4-phosphopantothenoyl]-L-cysteine + CMP + diphosphate + H(+) [RHEA:19397]
Step 4 of 5: pantetheine-phosphate adenylyltransferase (EC 2.7.7.3). Genes: coaD (KAOT1_22326, A9E1J1)
  (R)-4'-phosphopantetheine + ATP + H(+) = 3'-dephospho-CoA + diphosphate [RHEA:19801]
Step 5 of 5: dephospho-CoA kinase (EC 2.7.1.24). Genes: coaE (KAOT1_06547, A9E4U8)
  3'-dephospho-CoA + ATP = ADP + CoA + H(+) [RHEA:18245]
